MapMan bin: Protein modification > phosphorylation > protein serine/threonine phosphatase superfamily > PPP Fe-Zn-dependent phosphatase families > PP2A-class  phosphatase complexes > catalytic component C
Species: Medicago truncatula
Database: MapMan bin assignment (PLAZA 5.0)
Identifier: 18.4.25.1.2.5
Parent bin: Protein modification > phosphorylation > protein serine/threonine phosphatase superfamily > PPP Fe-Zn-dependent phosphatase families > PP2A-class  phosphatase complexes

Genes assigned to this bin (4):
- Medtr5g037200
- Medtr7g107310
- Medtr8g062430
- Medtr8g085610
